One subsystem of phaeogem Pelvetia canaliculata, a genome-scale metabolic model of Pelvetia canaliculata: 3 reactions and 6 genes.

- ATP [cytosol] + molybdate [extracellular] + H2O [cytosol] → ADP [cytosol] + phosphate [cytosol] + molybdate [cytosol] + H+ [cytosol]. molybdate transport via ABC system, encoded by P_canaliculata_contig127775_3605_1.
- molybdopterin adenine dinucleotide + molybdate + H+ → MoO2-molybdopterin cofactor + AMP + H2O in the cytosol. Cnx1 (ambiguous), encoded by (P_canaliculata_contig102_295_1) or (P_canaliculata_contig10840_1106_1) or (P_canaliculata_contig747_21071_1) or (P_canaliculata_contig102_296_1).
- H+ + molybdopterin + ATP → molybdopterin adenine dinucleotide + diphosphate in the cytosol. ATP:molybdopterin adenylyltransferase, encoded by (P_canaliculata_contig747_21071_1) or (P_canaliculata_contig10840_1106_1) or (P_canaliculata_contig102_295_1) or (P_canaliculata_contig134337_4409_1) or (P_canaliculata_contig102_296_1).

Subsystem: molybdenum cofactor biosynthesis